Type IV secretion system in Pontivivens ytuae MT2928

Genome GCF_015679265.1 (Alphaproteobacteria); 5 of 18 orthologous groups present.

- VirB2, Type IV secretion/DNA transfer system pilin VirB2/TrbC (COG3838): I0K15_RS09990 (WP_196105283.1, 96 aa)
- VirB3, Type IV secretion system core protein VirB3 (COG3702): I0K15_RS09985 (WP_196105282.1, 92 aa)
- VirB4, Type IV secretion system ATPase VirB4 (COG3451): I0K15_RS09980 (WP_230374377.1, 717 aa)
- VirB6, Type IV secretion/DNA transfer system core protein VirB6, VirB6//TrbL family (COG3704): I0K15_RS09945 (WP_196105278.1, 359 aa)
- VirD4, Type IV secretion/DNA transfer system ATPase VirD4/TraG/TraD (COG3505): I0K15_RS02510 (WP_196103882.1, 545 aa), I0K15_RS02950 (WP_196103958.1, 545 aa)
Not found in this genome: VirB1 (COG6031), VirB5 (COG6032), VirB7 (COG6033), VirB8 (COG3736), VirB9 (COG3504), VirB10 (COG2948), VirB11 (COG0630), VirD2 (COG3843), VirJ (COG3946), TraF (COG4959), TrbD (COG5268), TrbF (COG3701), TrbL (COG3846)
